Organism: Posidoniimonas polymericola. Proteins placed by automatic annotation (unreviewed entries).

Sub-pathway: AMP from ADP
Step 1 of 1: adenylate kinase (EC 2.7.4.3). Genes: adk_2 (Pla123a_35680, A0A5C5YGU1), adk_1 (Pla123a_13670, A0A5C5YUB9)
  AMP + ATP = 2 ADP [RHEA:12973]

Pathway: AMP biosynthesis via salvage pathway (purine metabolism) in Posidoniimonas polymericola.
